pentachlorophenol degradation in Halopteris paniculata
Subsystem of phaeogem Halopteris paniculata, a genome-scale metabolic model of Halopteris paniculata. It holds 4 reactions and 25 genes.

1. RXN-18405
   H+ + 2,3,5,6-tetrachlorohydroquinone + glutathione -> 2,3,5-trichloro-6-(glutathion-S-yl)-hydroquinone + chloride  (cytosol)
   Genes: (H_paniculata_contig3745_9859_1) or (H_paniculata_contig12253_1434_1) or (H_paniculata_contig9492_17230_1) or (H_paniculata_contig1262_1641_1) or (H_paniculata_contig1495_2945_1) or (H_paniculata_contig2609_7126_1) or (H_paniculata_contig8168_16192_1) or (H_paniculata_contig12939_1840_1) or (H_paniculata_contig1251_1577_1) or (H_paniculata_contig630_14080_1) or (H_paniculata_contig4758_11805_1) or (H_paniculata_contig6007_13679_1) or (H_paniculata_contig2404_6509_1) or (H_paniculata_contig13426_2141_1) or (H_paniculata_contig3241_8725_1) or (H_paniculata_contig18402_4513_1 and H_paniculata_contig20018_5140_1 and H_paniculata_contig2838_7741_1 and H_paniculata_contig15451_3190_1 and H_paniculata_contig33744_9017_1) or (H_paniculata_contig1590_3420_1) or (H_paniculata_contig42714_10928_1) or (H_paniculata_contig6732_14635_1) or (H_paniculata_contig3788_9940_1) or (H_paniculata_contig935_17121_1) or (H_paniculata_contig15451_3190_1)

2. RXN-18406
   2,3,5-trichloro-6-(glutathion-S-yl)-hydroquinone + glutathione -> 2,3,6-trichlorohydroquinone + glutathione disulfide + H+  (cytosol)
   Genes: (H_paniculata_contig1590_3420_1) or (H_paniculata_contig2404_6509_1)

3. RXN-18407
   2,3,6-trichlorohydroquinone + glutathione -> 2,6-dichloro-3-(glutathion-S-yl)-hydroquinone + chloride  (cytosol)
   Genes: (H_paniculata_contig3745_9859_1) or (H_paniculata_contig12253_1434_1) or (H_paniculata_contig9492_17230_1) or (H_paniculata_contig1262_1641_1) or (H_paniculata_contig1495_2945_1) or (H_paniculata_contig2609_7126_1) or (H_paniculata_contig8168_16192_1) or (H_paniculata_contig12939_1840_1) or (H_paniculata_contig1251_1577_1) or (H_paniculata_contig630_14080_1) or (H_paniculata_contig4758_11805_1) or (H_paniculata_contig6007_13679_1) or (H_paniculata_contig6732_14635_1) or (H_paniculata_contig3241_8725_1) or (H_paniculata_contig42714_10928_1) or (H_paniculata_contig3788_9940_1) or (H_paniculata_contig935_17121_1) or (H_paniculata_contig2404_6509_1) or (H_paniculata_contig13426_2141_1) or (H_paniculata_contig18402_4513_1 and H_paniculata_contig20018_5140_1 and H_paniculata_contig2838_7741_1 and H_paniculata_contig15451_3190_1 and H_paniculata_contig33744_9017_1) or (H_paniculata_contig1590_3420_1) or (H_paniculata_contig15451_3190_1)

4. RXN-18403
   2,6-dichloro-3-(glutathion-S-yl)-hydroquinone + glutathione -> H+ + 2,6-dichlorohydroquinone + glutathione disulfide  (cytosol)
   Genes: (H_paniculata_contig1590_3420_1) or (H_paniculata_contig2404_6509_1)

Genes: H_paniculata_contig1590_3420_1, H_paniculata_contig2404_6509_1, H_paniculata_contig3745_9859_1, H_paniculata_contig12253_1434_1, H_paniculata_contig9492_17230_1, H_paniculata_contig1262_1641_1, H_paniculata_contig1495_2945_1, H_paniculata_contig2609_7126_1, H_paniculata_contig8168_16192_1, H_paniculata_contig12939_1840_1, H_paniculata_contig1251_1577_1, H_paniculata_contig630_14080_1, H_paniculata_contig4758_11805_1, H_paniculata_contig6007_13679_1, H_paniculata_contig13426_2141_1, H_paniculata_contig3241_8725_1, H_paniculata_contig18402_4513_1, H_paniculata_contig20018_5140_1, H_paniculata_contig2838_7741_1, H_paniculata_contig15451_3190_1, H_paniculata_contig33744_9017_1, H_paniculata_contig42714_10928_1, H_paniculata_contig6732_14635_1, H_paniculata_contig3788_9940_1, H_paniculata_contig935_17121_1